Organism: Bacillus manliponensis. Proteins placed by automatic annotation (unreviewed entries).

Sub-pathway: 5-phospho-alpha-D-ribose 1-diphosphate from D-ribose 5-phosphate (route I)
Step 1 of 1: ribose-phosphate diphosphokinase (EC 2.7.6.1). Genes: prs (BAMA_12085, A0A073JTN3)
  D-ribose 5-phosphate + ATP = 5-phospho-alpha-D-ribose 1-diphosphate + AMP + H(+) [RHEA:15609]

Not placed at a step:
Member: phosphopentomutase (EC 5.4.2.7). Genes: deoB (BAMA_09815, A0A073K3P7)
  2-deoxy-alpha-D-ribose 1-phosphate = 2-deoxy-D-ribose 5-phosphate [RHEA:27658]
  alpha-D-ribose 1-phosphate = D-ribose 5-phosphate [RHEA:18793]

Pathway: 5-phospho-alpha-D-ribose 1-diphosphate biosynthesis (metabolic intermediate biosynthesis) in Bacillus manliponensis.
